Organism: Kribbella antiqua. Proteins placed by automatic annotation (unreviewed entries).

Member: molybdopterin molybdotransferase (EC 2.10.1.1). Genes: EV646_112260 (A0A4R2IHF3), EV646_104287 (A0A4R2ITQ3)
  adenylyl-molybdopterin + molybdate = Mo-molybdopterin + AMP + H(+) [RHEA:35047]
Member: GTP 3',8-cyclase (EC 4.1.99.22). Genes: moaA (EV646_101500, A0A4R2J5J1)
  GTP + AH2 + S-adenosyl-L-methionine = (8S)-3',8-cyclo-7,8-dihydroguanosine 5'-triphosphate + 5'-deoxyadenosine + L-methionine + A + H(+) [RHEA:49576]
Member: cyclic pyranopterin monophosphate synthase (EC 4.6.1.17). Genes: moaC (EV646_104286, A0A4R2IVS2)
  (8S)-3',8-cyclo-7,8-dihydroguanosine 5'-triphosphate = cyclic pyranopterin phosphate + diphosphate [RHEA:49580]
Other members. Genes: EV646_104285 (A0A4R2IZR0)

Pathway: molybdopterin biosynthesis (cofactor biosynthesis) in Kribbella antiqua.
